Tyrosine, Tryptophan, and Phenylalanine Metabolism in Granulicella rosea DSM 18704
Subsystem of EMBL GEMs Granulicella rosea DSM 18704, a genome-scale metabolic model of Granulicella rosea DSM 18704. It holds 19 reactions and 23 genes.
The model file names no subsystems; reactions are grouped by the subsystem or pathway that their identifiers have in BiGG, VMH, KEGG or MetaCyc, so a group may be only a fragment of its pathway.

1. 3-deoxy-D-arabino-heptulosonate 7-phosphate synthetase, EC 2.5.1.54
   D-Erythrose 4-phosphate + H2O + Phosphoenolpyruvate => 2-Dehydro-3-deoxy-D-arabino-heptonate 7-phosphate + Phosphate  (cytosol)
   Genes: WP_089408789.1 or WP_089409882.1

2. 3-dehydroquinate synthase, EC 4.2.3.4
   2-Dehydro-3-deoxy-D-arabino-heptonate 7-phosphate => 3-Dehydroquinate + Phosphate  (cytosol)
   Genes: WP_089407216.1 or WP_089408216.1 or WP_089408444.1

3. 3-dehydroquinate dehydratase, irreversible, EC 4.2.1.10
   3-Dehydroquinate => 3-Dehydroshikimate + H2O  (cytosol)

4. Shikimate dehydrogenase, EC 1.1.1.282
   3-Dehydroshikimate + H+ + NADPH <=> NADP+ + Shikimate  (cytosol)
   Genes: WP_089407064.1

5. Shikimate kinase, EC 2.7.1.71
   ATP + Shikimate => ADP + H+ + Shikimate 5-phosphate  (cytosol)
   Genes: WP_089408216.1

6. 3-phosphoshikimate 1-carboxyvinyltransferase, EC 2.5.1.19
   Phosphoenolpyruvate + Shikimate 5-phosphate <=> 5-O-(1-Carboxyvinyl)-3-phosphoshikimate + Phosphate  (cytosol)
   Genes: WP_089408017.1 or WP_089409720.1

7. Chorismate synthase, EC 4.2.3.5
   5-O-(1-Carboxyvinyl)-3-phosphoshikimate => Chorismate + Phosphate  (cytosol)
   Genes: WP_089408273.1

8. Anthranilate synthase, EC 4.1.3.27
   Chorismate + L-Glutamine => Anthranilate + L-Glutamate + H+ + Pyruvate  (cytosol)
   Genes: WP_089406855.1 or WP_089409149.1 or WP_089409327.1 or (WP_089409149.1 and WP_089409327.1)

9. Anthranilate phosphoribosyltransferase, EC 2.4.2.18
   Anthranilate + 5-Phospho-alpha-D-ribose 1-diphosphate => Diphosphate + N-(5-Phospho-D-ribosyl)anthranilate  (cytosol)
   Genes: WP_089409327.1 or WP_089409518.1

10. Phosphoribosylanthranilate isomerase (irreversible), EC 5.3.1.24
   N-(5-Phospho-D-ribosyl)anthranilate => 1-(2-Carboxyphenylamino)-1-deoxy-D-ribulose 5-phosphate  (cytosol)
   Genes: WP_089409727.1

11. Indole-3-glycerol-phosphate synthase, EC 4.1.1.48
   1-(2-Carboxyphenylamino)-1-deoxy-D-ribulose 5-phosphate + H+ => C'-(3-Indolyl)-glycerol 3-phosphate + CO2 + H2O  (cytosol)
   Genes: WP_089409728.1

12. Tryptophan synthase (indoleglycerol phosphate), EC 4.2.1.20
   C'-(3-Indolyl)-glycerol 3-phosphate + L-Serine => Glyceraldehyde 3-phosphate + H2O + L-Tryptophan  (cytosol)
   Genes: WP_089409724.1 and WP_089409725.1

13. Tryptophanase (L-tryptophan), EC 4.1.99.1
   H2O + L-Tryptophan <=> Indole + Ammonium + Pyruvate  (cytosol)

14. Tryptophan synthase (indole), EC 4.2.1.20
   Indole + L-Serine => H2O + L-Tryptophan  (cytosol)
   Genes: WP_089409725.1

15. Phenylalanine transaminase, EC 2.6.1.9
   2-Oxoglutarate + L-Phenylalanine <=> L-Glutamate + Phenylpyruvate  (cytosol)
   Genes: WP_089406354.1 or WP_089408754.1 or WP_089408757.1 or WP_089409543.1

16. Tyrosine transaminase, EC 2.6.1.1, 2.6.1.5, 2.6.1.57
   2-Oxoglutarate + L-Tyrosine <=> 3-(4-Hydroxyphenyl)pyruvate + L-Glutamate  (cytosol)
   Genes: WP_089406354.1 or WP_089408754.1 or WP_089408757.1

17. Chorismate mutase, EC 5.4.99.5
   Chorismate => Prephenate  (cytosol)
   Genes: WP_089407028.1 or WP_089409882.1 or WP_089409883.1

18. Prephenate dehydrogenase, EC 1.3.1.12
   NAD+ + Prephenate => 3-(4-Hydroxyphenyl)pyruvate + CO2 + NADH  (cytosol)
   Genes: WP_089409720.1

19. Prephenate dehydratase, EC 4.2.1.91
   H+ + Prephenate => CO2 + H2O + Phenylpyruvate  (cytosol)
   Genes: WP_089407028.1 or WP_089409883.1